Organism: Panicum hallii
Source: MapMan bin assignment (PLAZA 5.0)

Genes assigned to this bin (2):
- Pahal.9G100200
- Pahal.8G232500

MapMan bin: RNA biosynthesis > transcriptional regulation > GRF-GIF transcription factor complex > cofactor component GIF
Identifier: 15.5.50.2
Parent bin: RNA biosynthesis > transcriptional regulation > GRF-GIF transcription factor complex
